# Base excision repair - Xanthomonas cucurbitae
KEGG pathway xcz03410
Organism: Xanthomonas cucurbitae (Prokaryotes > Bacteria > other Gammaproteobacteria > Xanthomonas)
The steps and any description are KEGG's general ones. This genome's genes are matched to them by orthology.
Only part of this genome's gene assignments is listed here.
Class: Genetic Information Processing > Replication and repair

[Genes]
- xth (EBN15_00725): exodeoxyribonuclease III [K01142; EC 3.1.11.2]
- xth (EBN15_18315): exodeoxyribonuclease III [K01142; EC 3.1.11.2]
- EBN15_12575: DNA-3-methyladenine glycosylase I [K01246; EC 3.2.2.20]
- EBN15_04965: DNA-3-methyladenine glycosylase 2 family protein [K01247; EC 3.2.2.21]
- ligA (EBN15_06905): NAD-dependent DNA ligase LigA [K01972; EC 6.5.1.2]
- polA (EBN15_01200): DNA polymerase I [K02335; EC 2.7.7.7]
- mutY (EBN15_09550): A/G-specific adenine glycosylase [K03575; EC 3.2.2.31]
- EBN15_17995: uracil-DNA glycosylase [K03648; EC 3.2.2.27]
- recJ (EBN15_07980): single-stranded-DNA-specific exonuclease RecJ [K07462; EC 3.1.-.-]
- EBN15_19865: bifunctional DNA-formamidopyrimidine glycosylase/DNA-(apurinic or apyrimidinic site) lyase [K10563; EC 3.2.2.23, 4.2.99.18]
- nth (EBN15_06715): endonuclease III [K10773; EC 3.2.2.-, 4.2.99.18]
- EBN15_12090: DNA-3-methyladenine glycosylase 2 family protein [K13529; EC 3.2.2.21]
- EBN15_17545: DUF4130 domain-containing protein [K21929; EC 3.2.2.27]
